Sphingolipid metabolism in Hippolais icterina

Class: Lipid metabolism. Proteins placed by automatic annotation (unreviewed entries).

Member: sphingomyelin phosphodiesterase (EC 3.1.4.12). Genes: Smpd3 (HIPICT_R11760, A0A7L2LSS0)
  a sphingomyelin + H2O = phosphocholine + an N-acylsphing-4-enine + H(+) [RHEA:19253]
  an N-(acyl)-sphingosylphosphocholine + H2O = an N-acyl-sphingoid base + phosphocholine + H(+) [RHEA:45300]
  1-O-octadecyl-sn-glycero-3-phosphocholine + H2O = 1-O-octadecyl-sn-glycerol + phosphocholine + H(+) [RHEA:39923]
  a sphingosylphosphocholine + H2O = a sphingoid base + phosphocholine + H(+) [RHEA:45296]
  1-hexadecanoyl-sn-glycero-3-phosphocholine + H2O = 1-hexadecanoyl-sn-glycerol + phosphocholine + H(+) [RHEA:41119]
  N-(hexadecanoyl)-sphing-4-enine-1-phosphocholine + H2O = N-hexadecanoylsphing-4-enine + phosphocholine + H(+) [RHEA:45644]
  N-(15Z-tetracosenoyl)sphing-4-enine-1-phosphocholine + H2O = N-(15Z-tetracosenoyl)-sphing-4-enine + phosphocholine + H(+) [RHEA:45320]
  N-(tetracosanoyl)-sphing-4-enine-1-phosphocholine + H2O = N-tetracosanoyl-sphing-4-enine + phosphocholine + H(+) [RHEA:45324]
Member: ceramidase (EC 3.5.1.23). Genes: Acer3 (HIPICT_R09828, A0A7L2LAG8), Acer1 (HIPICT_R05317, A0A7L2LRD5), Acer2 (HIPICT_R01159, A0A7L2LZ74)
  an N-acylsphing-4-enine + H2O = sphing-4-enine + a fatty acid [RHEA:20856]
  N-(9Z-octadecenoyl)-sphing-4-enine + H2O = sphing-4-enine + (9Z)-octadecenoate [RHEA:41299]
  an N-acylsphinganine + H2O = sphinganine + a fatty acid [RHEA:33551]
Member. Genes: Cers2 (HIPICT_R06037, A0A7L2LL28), Cers4 (HIPICT_R04106, A0A7L2LMC2), Cers6 (HIPICT_R07431, A0A7L2LYT4), Cers5 (HIPICT_R10969, A0A7L2M0P2)
  sphinganine + octadecanoyl-CoA = N-(octadecanoyl)-sphinganine + CoA + H(+) [RHEA:36547]
Member. Genes: Ugcg (HIPICT_R02638, A0A7L2M1B4)
  UDP-alpha-D-xylose + an N-acylsphing-4-enine = a beta-D-xylosyl-(1<->1')-N-acylsphing-4-enine + UDP + H(+) [RHEA:70243]
  N-(9Z-octadecenoyl)-sphing-4-enine + UDP-alpha-D-xylose = beta-D-xylosyl-(1<->1')-N-(9Z-octadecenoyl)-sphing-4-enine + UDP + H(+) [RHEA:70247]
Other members. Genes: Sptssb_0 (HIPICT_R05548, A0A7L2LHG7), Sptssb_1 (HIPICT_R12438, A0A7L2LI30)
